Organism: Chara braunii
Source: MapMan bin assignment (PLAZA 5.0)

Genes assigned to this bin (1):
- CBR_g48721

MapMan bin: Protein biosynthesis > ribosome biogenesis > large ribosomal subunit (LSU) > LSU processome > 60S ribosomal subunit cytoplasmic maturation > maturation factor (Sdo1)
Identifier: 17.1.2.2.3.5
Parent bin: Protein biosynthesis > ribosome biogenesis > large ribosomal subunit (LSU) > LSU processome > 60S ribosomal subunit cytoplasmic maturation
